A KEGG organism pathway
Organism: Eurypyga helias (sunbittern) (Eukaryotes > Animals > Birds > other Neoaves)
Genes are placed on KEGG's reference pathway by orthology. The organism may not use every step.

Interactions and regulation (reference wiring, genes placed by orthology)
  Key: -> activation, -| inhibition, => induced expression, =| repressed expression, --- binding, -+- dissociation, ..> indirect effect, -/- lost interaction, ... state change.
  VEGFA -> KDR
  KDR -> PLCG1/PLCG2/104512680 [PLCG1]
  PLCG1/PLCG2/104512680 [PLCG1] -> 104512243 [PRKCA] via Diacylglycerol

Genes
  VEGFA (104507753): vascular endothelial growth factor [K05448]
  KDR (104515071): vascular endothelial growth factor receptor 2 [K05098; EC 2.7.10.1]
  PLCG1 (104506056): 1-phosphatidylinositol 4,5-bisphosphate phosphodiesterase gamma-1 [K01116; EC 3.1.4.11]
  104512680: 1-phosphatidylinositol 4,5-bisphosphate phosphodiesterase gamma-1-like [K01116; EC 3.1.4.11]
  PLCG2 (104505877): 1-phosphatidylinositol 4,5-bisphosphate phosphodiesterase gamma-2 [K05859; EC 3.1.4.11]
  104512243: protein kinase [K02677; EC 2.7.11.13]

This pathway is VEGF signaling pathway - Eurypyga helias (sunbittern).
KEGG pathway ehs04370
Class: Environmental Information Processing > Signal transduction
